A KEGG organism pathway
Organism: Parasedimentitalea marina (Prokaryotes > Bacteria > Alphaproteobacteria > Parasedimentitalea)
Genes are placed on KEGG's reference pathway by orthology. The organism may not use every step.

Reaction sequence 1 (genes listed for only part of it)
(1) Pyruvate => (R)-2-Methylmalate. Reaction R07399. No gene is listed for this step.
(2) (R)-2-Methylmalate <=> 2-Methylmaleate. (R)-2-Methylmalate <=> 2-Methylmaleate + H2O (R03896, EC 4.2.1.35). Catalysed by 3-isopropylmalate/(R)-2-methylmalate dehydratase large subunit: leuC (EBB79_00555); 3-isopropylmalate/(R)-2-methylmalate dehydratase small subunit: leuD (EBB79_00550).
(3) 2-Methylmaleate <=> D-erythro-3-Methylmalate. 2-Methylmaleate + H2O <=> D-erythro-3-Methylmalate (R03898, EC 4.2.1.35). Catalysed by 3-isopropylmalate/(R)-2-methylmalate dehydratase large subunit: leuC; 3-isopropylmalate/(R)-2-methylmalate dehydratase small subunit: leuD.
(4) D-erythro-3-Methylmalate <=> 2-Oxobutanoate. 2-Oxobutanoate + CO2 + NADH + H+ <=> D-erythro-3-Methylmalate + NAD+ (R00994, EC 1.1.1.85). Catalysed by 3-isopropylmalate dehydrogenase: leuB (EBB79_00525).

Further reactions
- Pyruvate => Parapyruvate. Parapyruvate <=> 2 Pyruvate (R00008, EC 4.1.3.17). Catalysed by 4-hydroxy-4-methyl-2-oxoglutarate aldolase: ligK (EBB79_03580).
- Pyruvate => (S)-2-Acetolactate. (S)-2-Acetolactate + CO2 <=> 2 Pyruvate (R00226, EC 2.2.1.6). Catalysed by acetolactate synthase I/II/III large subunit: EBB79_07270, EBB79_07590, EBB79_07955, EBB79_11330, EBB79_14350, EBB79_21405, EBB79_23085, EBB79_23435; acetolactate synthase I/III small subunit: ilvN (EBB79_07950).
- Propanoyl-CoA + Glyoxylate <=> L-erythro-3-Methylmalyl-CoA (R00934, EC 4.1.3.24). Catalysed by malyl-CoA/(S)-citramalyl-CoA lyase: EBB79_18450, EBB79_24155.
- L-erythro-3-Methylmalyl-CoA <=> 2-Methylfumaryl-CoA. L-erythro-3-Methylmalyl-CoA <=> 2-Methylfumaryl-CoA + H2O (R05076, EC 4.2.1.148). Catalysed by 2-methylfumaryl-CoA hydratase: EBB79_02265.
- Itaconate <=> Itaconyl-CoA. ATP + Itaconate + CoA <=> ADP + Orthophosphate + Itaconyl-CoA (R02404, EC 6.2.1.5). Catalysed by succinyl-CoA synthetase alpha subunit: sucD (EBB79_02215); succinyl-CoA synthetase beta subunit: EBB79_02230.
- Itaconyl-CoA <=> Itaconate. Succinyl-CoA + Itaconate <=> Succinate + Itaconyl-CoA (R02407, EC 2.8.3.-). Catalysed by itaconate CoA-transferase: EBB79_09215.
- (3S)-Citramalyl-CoA <=> Pyruvate. (3S)-Citramalyl-CoA <=> Acetyl-CoA + Pyruvate (R00237, EC 4.1.3.25). Catalysed by malyl-CoA/(S)-citramalyl-CoA lyase: EBB79_18450, EBB79_24155.
- (S)-2-Methylmalate <=> (3S)-Citramalyl-CoA. Succinyl-CoA + (S)-2-Methylmalate <=> Succinate + (3S)-Citramalyl-CoA (R03154, EC 2.8.3.22). Catalysed by itaconate CoA-transferase: EBB79_09215.

This pathway is C5-Branched dibasic acid metabolism - Parasedimentitalea marina.
KEGG pathway sedi00660
Class: Metabolism > Carbohydrate metabolism
